L-methionine biosynthesis via de novo pathway in Azoarcus olearius

Class: Amino-acid biosynthesis. Proteins placed by automatic annotation (unreviewed entries).

Sub-pathway: L-homocysteine from O-succinyl-L-homoserine
Step 1 of 1. Genes: metZ (azo1054, A1K4B6)
  O-succinyl-L-homoserine + hydrogen sulfide = L-homocysteine + succinate [RHEA:27826]

Sub-pathway: L-homoserine from L-aspartate
Step 1 of 3: aspartate kinase (EC 2.7.2.4). Genes: lysC (azo3115, A1KA76)
  L-aspartate + ATP = 4-phospho-L-aspartate + ADP [RHEA:23776]
Step 2 of 3: aspartate-semialdehyde dehydrogenase (EC 1.2.1.11). Genes: asd (azo1042, A1K4A4)
  L-aspartate 4-semialdehyde + phosphate + NADP(+) = 4-phospho-L-aspartate + NADPH + H(+) [RHEA:24284]

Sub-pathway: L-methionine from L-homocysteine (MetH route)
Step 1 of 1: methionine synthase (EC 2.1.1.13). Genes: metH (azo3726, A1KBY6)
  (6S)-5-methyl-5,6,7,8-tetrahydrofolate + L-homocysteine = (6S)-5,6,7,8-tetrahydrofolate + L-methionine [RHEA:11172]

Not placed at a step:
Other members. Genes: hom (azo2081, A1K793)
